Valine, leucine and isoleucine biosynthesis in Lelliottia amnigena
Subsystem of Lelliottia_amnigena_S43_bc43_testmultiplegenomes (TheMEMOLab/SalmonMicrobialGenomeAtlas_SMGA), a genome-scale metabolic model of Lelliottia amnigena. It holds 11 reactions and 33 genes.
The model file names no subsystems; reactions are grouped by the subsystem or pathway that their identifiers have in BiGG, VMH, KEGG or MetaCyc, so a group may be only a fragment of its pathway.

1. 2R 3S 3 methylmalate NAD plus oxidoreductase, EC 1.1.1.85
   CO2 + NADH + 2-Oxobutanoate <-> NAD+ + D-erythro-3-Methylmalate  (cytosol)
   Genes: Lelliottia_amnigena_S43_bc43__testmultiplegenomes.RAST.CDS.5638 or Lelliottia_amnigena_S43_bc43__testmultiplegenomes.RAST.CDS.5636 or Lelliottia_amnigena_S43_bc43__testmultiplegenomes.RAST.CDS.5637

2. L Valine pyruvate aminotransferase, EC 2.6.1.66
   Pyruvate + L-Valine <-> L-Alanine + 3-Methyl-2-oxobutanoate  (cytosol)
   Genes: Lelliottia_amnigena_S43_bc43__testmultiplegenomes.RAST.CDS.387 or Lelliottia_amnigena_S43_bc43__testmultiplegenomes.RAST.CDS.386 or Lelliottia_amnigena_S43_bc43__testmultiplegenomes.RAST.CDS.385

3. acetyl CoA 3 methyl 2 oxobutanoate C acetyltransferase thioester hydrolysing carboxymethyl forming, EC 2.3.3.13, 4.1.3.12
   H2O + Acetyl-CoA + 3-Methyl-2-oxobutanoate -> H+ + CoA + 3-Carboxy-3-hydroxy-4-methylpentanoate  (cytosol)
   Genes: Lelliottia_amnigena_S43_bc43__testmultiplegenomes.RAST.CDS.3118 or Lelliottia_amnigena_S43_bc43__testmultiplegenomes.RAST.CDS.3116 or Lelliottia_amnigena_S43_bc43__testmultiplegenomes.RAST.CDS.3117 or Lelliottia_amnigena_S43_bc43__testmultiplegenomes.RAST.CDS.5639 or Lelliottia_amnigena_S43_bc43__testmultiplegenomes.RAST.CDS.5642 or Lelliottia_amnigena_S43_bc43__testmultiplegenomes.RAST.CDS.5640 or Lelliottia_amnigena_S43_bc43__testmultiplegenomes.RAST.CDS.5643 or Lelliottia_amnigena_S43_bc43__testmultiplegenomes.RAST.CDS.5641

4. 2 Isopropylmalate hydro lyase, EC 4.2.1.33
   3-Carboxy-3-hydroxy-4-methylpentanoate <-> H2O + 2-Isopropylmaleate  (cytosol)
   Genes: Lelliottia_amnigena_S43_bc43__testmultiplegenomes.RAST.CDS.5633 or (Lelliottia_amnigena_S43_bc43__testmultiplegenomes.RAST.CDS.5633 and (Lelliottia_amnigena_S43_bc43__testmultiplegenomes.RAST.CDS.5634 or Lelliottia_amnigena_S43_bc43__testmultiplegenomes.RAST.CDS.5635)) or (Lelliottia_amnigena_S43_bc43__testmultiplegenomes.RAST.CDS.5634 or Lelliottia_amnigena_S43_bc43__testmultiplegenomes.RAST.CDS.5635)

5. 3 Isopropylmalate hydro lyase, EC 4.2.1.33
   3-Carboxy-2-hydroxy-4-methylpentanoate <-> H2O + 2-Isopropylmaleate  (cytosol)
   Genes: Lelliottia_amnigena_S43_bc43__testmultiplegenomes.RAST.CDS.5633 or ((Lelliottia_amnigena_S43_bc43__testmultiplegenomes.RAST.CDS.5635 or Lelliottia_amnigena_S43_bc43__testmultiplegenomes.RAST.CDS.5634) and Lelliottia_amnigena_S43_bc43__testmultiplegenomes.RAST.CDS.5633) or (Lelliottia_amnigena_S43_bc43__testmultiplegenomes.RAST.CDS.5634 or Lelliottia_amnigena_S43_bc43__testmultiplegenomes.RAST.CDS.5635)

6. 3 Isopropylmalate NAD plus oxidoreductase, EC 1.1.1.85
   NAD+ + 3-Carboxy-2-hydroxy-4-methylpentanoate <-> H+ + NADH + 3-Carboxy-4-methyl-2-oxopentanoate  (cytosol)
   Genes: Lelliottia_amnigena_S43_bc43__testmultiplegenomes.RAST.CDS.5638 or Lelliottia_amnigena_S43_bc43__testmultiplegenomes.RAST.CDS.5637 or Lelliottia_amnigena_S43_bc43__testmultiplegenomes.RAST.CDS.5636

7. R01652
   H+ + 3-Carboxy-4-methyl-2-oxopentanoate -> CO2 + 4-Methyl-2-oxopentanoate  (cytosol)
   Genes: unknown gene

8. 2 3 Dihydroxy 3 methylbutanoate NADP plus oxidoreductase isomerizing, EC 1.1.1.86
   NADP+ + (R)-2,3-Dihydroxy-3-methylbutanoate <-> H+ + NADPH + 2-Oxo-3-hydroxyisovalerate  (cytosol)
   Genes: Lelliottia_amnigena_S43_bc43__testmultiplegenomes.RAST.CDS.4888

9. 2 3 Dihydroxy 3 methylpentanoate NADP plus oxidoreductase isomerizing, EC 1.1.1.86
   NADP+ + (R)-2,3-Dihydroxy-3-methylpentanoate <-> H+ + NADPH + (R)-3-Hydroxy-3-methyl-2-oxopentanoate  (cytosol)
   Genes: Lelliottia_amnigena_S43_bc43__testmultiplegenomes.RAST.CDS.4888

10. 2 3 Dihydroxy 3 methylpentanoate hydro lyase, EC 4.2.1.9
   (R)-2,3-Dihydroxy-3-methylpentanoate -> H2O + (S)-3-Methyl-2-oxopentanoate  (cytosol)
   Genes: Lelliottia_amnigena_S43_bc43__testmultiplegenomes.RAST.CDS.4891 or Lelliottia_amnigena_S43_bc43__testmultiplegenomes.RAST.CDS.4892

11. pyruvate 2 oxobutanoate acetaldehydetransferase decarboxylating, EC 2.2.1.6
   H+ + Pyruvate + 2-Oxobutanoate -> CO2 + (S)-2-Aceto-2-hydroxybutanoate  (cytosol)
   Genes: Lelliottia_amnigena_S43_bc43__testmultiplegenomes.RAST.CDS.1667 or (Lelliottia_amnigena_S43_bc43__testmultiplegenomes.RAST.CDS.4895 or Lelliottia_amnigena_S43_bc43__testmultiplegenomes.RAST.CDS.5647 or Lelliottia_amnigena_S43_bc43__testmultiplegenomes.RAST.CDS.5649 or Lelliottia_amnigena_S43_bc43__testmultiplegenomes.RAST.CDS.4896 or Lelliottia_amnigena_S43_bc43__testmultiplegenomes.RAST.CDS.5148 or Lelliottia_amnigena_S43_bc43__testmultiplegenomes.RAST.CDS.5648 or Lelliottia_amnigena_S43_bc43__testmultiplegenomes.RAST.CDS.5149 or Lelliottia_amnigena_S43_bc43__testmultiplegenomes.RAST.CDS.4897 or Lelliottia_amnigena_S43_bc43__testmultiplegenomes.RAST.CDS.5650) or (Lelliottia_amnigena_S43_bc43__testmultiplegenomes.RAST.CDS.4894 or Lelliottia_amnigena_S43_bc43__testmultiplegenomes.RAST.CDS.5150 or Lelliottia_amnigena_S43_bc43__testmultiplegenomes.RAST.CDS.5651)